Nitrotoluene degradation - Pontibacter sp. SGAir0037
KEGG pathway pont00633
Organism: Pontibacter sp. SGAir0037 (Prokaryotes > Bacteria > Bacteroidota > Pontibacter)
Projected from a reference pathway through KEGG orthologs, so not all of it need apply to this organism.
Only part of this genome's gene assignments is listed here.
Class: Metabolism > Xenobiotics biodegradation and metabolism

Reactions
Trinitrotoluene => 4-Hydroxylamino-2,6-dinitrotoluene. Trinitrotoluene + 2 NADPH + 2 H+ <=> 4-Hydroxylamino-2,6-dinitrotoluene + 2 NADP+ + H2O (R08014, EC 1.-.-.-). Catalysed by N-ethylmaleimide reductase: C1N53_16955.
Trinitrotoluene => 4-Hydroxylamino-2,6-dinitrotoluene. Trinitrotoluene + 2 NADH + 2 H+ <=> 4-Hydroxylamino-2,6-dinitrotoluene + 2 NAD+ + H2O (R08017, EC 1.-.-.-). Catalysed by N-ethylmaleimide reductase: C1N53_16955.
Trinitrotoluene => 2-Hydroxylamino-4,6-dinitrotoluene. Trinitrotoluene + 2 NADH + 2 H+ <=> 2-Hydroxylamino-4,6-dinitrotoluene + 2 NAD+ + H2O (R08042, EC 1.-.-.-). Catalysed by N-ethylmaleimide reductase: C1N53_16955.
